Fatty acid biosynthesis in Lutibacter profundi

Class: Lipid metabolism. Proteins placed by automatic annotation (unreviewed entries).

Member: beta-ketoacyl-[acyl-carrier-protein] synthase III (EC 2.3.1.180). Genes: Lupro_04785 (A0A0X8G5T1), fabH (Lupro_10225, A0A109RP91)
  malonyl-[ACP] + acetyl-CoA + H(+) = 3-oxobutanoyl-[ACP] + CO2 + CoA [RHEA:12080]
Member: 3-oxoacyl-[acyl-carrier-protein] reductase (EC 1.1.1.100). Genes: Lupro_01690 (A0A109RMW2)
  a (3R)-hydroxyacyl-[ACP] + NADP(+) = a 3-oxoacyl-[ACP] + NADPH + H(+) [RHEA:17397]
Member: beta-ketoacyl-[acyl-carrier-protein] synthase I (EC 2.3.1.41); beta-ketoacyl-[acyl-carrier-protein] synthase II (EC 2.3.1.179). Genes: Lupro_09275 (A0A0X8G7D3)
  a fatty acyl-[ACP] + malonyl-[ACP] + H(+) = a 3-oxoacyl-[ACP] + holo-[ACP] + CO2 [RHEA:22836]
  (9Z)-hexadecenoyl-[ACP] + malonyl-[ACP] + H(+) = 3-oxo-(11Z)-octadecenoyl-[ACP] + holo-[ACP] + CO2 [RHEA:55040]
Other members. Genes: acpP (Lupro_09280, A0A0X8G7H4), Lupro_10230 (A0A0X8G8I1)
